Organism: Beta vulgaris

Inferred computationally, by protein orthology, from the curated rice pathway; names of forms and residue numbers follow that pathway's proteins.

Steps:

Step 1. (-)-(4S)-limonene synthase (plastid)
GPP → (-)-limonene + PPi
Compartment: plastid stroma
Enzyme or catalyst: LOC104884134, (4S)-limonene synthase activity (EC 4.2.3.16)
Where:
  GPP = geranyl diphosphate
  (-)-limonene = (4S)-limonene

Members (1): LOC104884134

Name of the pathway: Monoterpene biosynthesis
Plant Reactome R-BVU-1119274; GO: monoterpene biosynthetic process (GO:0043693)

Parent pathway: Secondary metabolism